Acarbose and validamycin biosynthesis - Kocuria varians
KEGG pathway kvr00525
Organism: Kocuria varians (Prokaryotes > Bacteria > Actinomycetota > Kocuria)
Derived from the reference map by orthology, which does not show that the pathway is active here.
Class: Metabolism > Biosynthesis of other secondary metabolites

## Reactions
  D-Glucose 1-phosphate => dTDP-glucose. dTTP + D-Glucose 1-phosphate <=> Diphosphate + dTDP-glucose (R02328, EC 2.7.7.24). Catalysed by glucose-1-phosphate thymidylyltransferase: rmlA (CIB50_0001104).
  dTDP-glucose => dTDP-4-oxo-6-deoxy-D-glucose. dTDP-glucose <=> dTDP-4-oxo-6-deoxy-D-glucose + H2O (R06513, EC 4.2.1.46). Catalysed by dTDP-glucose 4,6-dehydratase: rmlB (CIB50_0001389).

## Compounds on the reference map, across all species
D-Glucose 1-phosphate; dTDP-glucose; dTDP-4-amino-4,6-dideoxy-D-glucose; Acarbose; dTDP-4-oxo-6-deoxy-D-glucose; Validamycin A; 2-epi-5-epi-Valiolone; 2-epi-5-epi-Valiolone 7-phosphate; 5-epi-Valiolone 7-phosphate; 5-epi-Valiolone; 2-Keto-5-epi-valiolone; Valienone; Valienone 7-phosphate; Salbostatin; Cetoniacytone A; Validoxylamine A; alpha-D-Sedoheptulopyranose 7-phosphate; Acarbose 7IV-phosphate; 5-epi-Valiolol 7-phosphate; 1-epi-Valienol 7-phosphate; 1,7-Diphospho-1-epi-valienol; NDP-1-epi-valienol 7-phosphate; dTDP-acarviose-7-phosphate; 1-epi-Valienol 1-phosphate; NDP-1-epi-valienol; Salbostatin 6'-phosphate; Validamine 7-phosphate; Validone 7-phosphate; Validoxylamine A 7'-phosphate; 2-Amino-5-epi-valiolone; 2-Aminovalienone; Cetoniacytone B; Validamycin B; Valienol 1-phosphate; GDP-valienol; Valienol 7-phosphate

## Related pathways
  Pentose phosphate pathway; Amino sugar and nucleotide sugar metabolism
